Riboflavin biosynthesis in Acrocarpospora pleiomorpha

Class: Cofactor biosynthesis. Proteins placed by automatic annotation (unreviewed entries).

Sub-pathway: 2-hydroxy-3-oxobutyl phosphate from D-ribulose 5-phosphate
Step 1 of 1: 3,4-dihydroxy-2-butanone-4-phosphate synthase (EC 4.1.99.12). Genes: Aple_005480 (A0A5M3XFC1)
  D-ribulose 5-phosphate = (2S)-2-hydroxy-3-oxobutyl phosphate + formate + H(+) [RHEA:18457]
Step 1 of 1: 3,4-dihydroxy-2-butanone-4-phosphate synthase (EC 4.1.99.12); GTP cyclohydrolase II (EC 3.5.4.25). Genes: ribA_2 (Aple_096750, A0A5M3Y0R8)
  D-ribulose 5-phosphate = (2S)-2-hydroxy-3-oxobutyl phosphate + formate + H(+) [RHEA:18457]
  GTP + 4 H2O = 2,5-diamino-6-hydroxy-4-(5-phosphoribosylamino)-pyrimidine + formate + 2 phosphate + 3 H(+) [RHEA:23704]

Sub-pathway: 5-amino-6-(D-ribitylamino)uracil from GTP
Step 1 of 4: GTP cyclohydrolase II (EC 3.5.4.25). Genes: ribA_1 (Aple_094480, A0A5M3Y2U4)
  GTP + 4 H2O = 2,5-diamino-6-hydroxy-4-(5-phosphoribosylamino)-pyrimidine + formate + 2 phosphate + 3 H(+) [RHEA:23704]
Step 2 of 4: diaminohydroxyphosphoribosylaminopyrimidine deaminase (EC 3.5.4.26); 5-amino-6-(5-phosphoribosylamino)uracil reductase (EC 1.1.1.193). Genes: Aple_096780 (A0A5M3Y3A0)
  2,5-diamino-6-hydroxy-4-(5-phosphoribosylamino)-pyrimidine + H2O + H(+) = 5-amino-6-(5-phospho-D-ribosylamino)uracil + NH4(+) [RHEA:21868]
  5-amino-6-(5-phospho-D-ribitylamino)uracil + NADP(+) = 5-amino-6-(5-phospho-D-ribosylamino)uracil + NADPH + H(+) [RHEA:17845]

Sub-pathway: riboflavin from 2-hydroxy-3-oxobutyl phosphate and 5-amino-6-(D-ribitylamino)uracil
Step 1 of 2: 6,7-dimethyl-8-ribityllumazine synthase (EC 2.5.1.78). Genes: ribH (Aple_096740, A0A5M3Y0B6)
  (2S)-2-hydroxy-3-oxobutyl phosphate + 5-amino-6-(D-ribitylamino)uracil = 6,7-dimethyl-8-(1-D-ribityl)lumazine + phosphate + 2 H2O + H(+) [RHEA:26152]
